A KEGG organism pathway
Organism: Natronocytophaga cellulosiphila ABcell3
Derived from the reference map by orthology, which does not show that the pathway is active here.
Only part of this genome's gene assignments is listed here.

## Reactions
  Selenate => Adenylyl selenate. ATP + Selenate <=> Diphosphate + Adenylyl selenate (R04929, EC 2.7.7.4). Catalysed by sulfate adenylyltransferase subunit 2: cysD (RCC89_05735).

The pathway described above: Selenocompound metabolism - Natronocytophaga cellulosiphila ABcell3
KEGG pathway ncel00450
Class: Metabolism > Metabolism of other amino acids
